Fatty acid desaturation (even-chain) in Homo sapiens
Subsystem of ecHumanGEM (ecModels, model), a genome-scale metabolic model of Homo sapiens. It holds 38 reactions and 6 genes.

- H+ + myristoyl-CoA + NADPH + O2 → pmet_HMR_2281 in the cytosol. (arm), encoded by SCD or SCD5.
- pmet_HMR_2281 + 0.00079365 prot_O00767 → (9E)-tetradecenoyl-CoA + 2 H2O + NADP+ in the cytosol. (No1), encoded by SCD.
- pmet_HMR_2281 + 0.00079365 prot_Q86SK9 → (9E)-tetradecenoyl-CoA + 2 H2O + NADP+ in the cytosol. (No2), encoded by SCD5.
- H+ + myristoyl-CoA + NADPH + O2 → pmet_HMR_2282 in the cytosol. (arm), encoded by SCD or SCD5.
- 0.00079365 prot_O00767 + pmet_HMR_2282 → (7Z)-tetradecenoyl-CoA + 2 H2O + NADP+ in the cytosol. (No1), encoded by SCD.
- 0.00079365 prot_Q86SK9 + pmet_HMR_2282 → (7Z)-tetradecenoyl-CoA + 2 H2O + NADP+ in the cytosol. (No2), encoded by SCD5.
- H+ + myristoyl-CoA + NADPH + O2 → pmet_HMR_2284 in the cytosol. (arm), encoded by SCD or SCD5.
- 0.00079365 prot_O00767 + pmet_HMR_2284 → 5-tetradecenoyl-CoA + 2 H2O + NADP+ in the cytosol. (No1), encoded by SCD.
- 0.00079365 prot_Q86SK9 + pmet_HMR_2284 → 5-tetradecenoyl-CoA + 2 H2O + NADP+ in the cytosol. (No2), encoded by SCD5.
- H+ + NADPH + O2 + palmitoyl-CoA → pmet_HMR_2286 in the cytosol. (arm), encoded by SCD or SCD5.
- 0.00079365 prot_O00767 + pmet_HMR_2286 → 2 H2O + NADP+ + palmitoleoyl-CoA in the cytosol. (No1), encoded by SCD.
- 0.00079365 prot_Q86SK9 + pmet_HMR_2286 → 2 H2O + NADP+ + palmitoleoyl-CoA in the cytosol. (No2), encoded by SCD5.
- H+ + NADPH + O2 + palmitoyl-CoA → pmet_HMR_2287 in the cytosol. (arm), encoded by SCD or SCD5.
- 0.00079365 prot_O00767 + pmet_HMR_2287 → 7-hexadecenoyl-CoA + 2 H2O + NADP+ in the cytosol. (No1), encoded by SCD.
- 0.00079365 prot_Q86SK9 + pmet_HMR_2287 → 7-hexadecenoyl-CoA + 2 H2O + NADP+ in the cytosol. (No2), encoded by SCD5.
- H+ + NADPH + O2 + stearoyl-CoA → pmet_HMR_2292 in the cytosol. (arm), encoded by SCD or SCD5.
- 0.00079365 prot_O00767 + pmet_HMR_2292 → (13Z)-octadecenoyl-CoA + 2 H2O + NADP+ in the cytosol. (No1), encoded by SCD.
- 0.00079365 prot_Q86SK9 + pmet_HMR_2292 → (13Z)-octadecenoyl-CoA + 2 H2O + NADP+ in the cytosol. (No2), encoded by SCD5.
- H+ + NADPH + O2 + stearoyl-CoA → pmet_HMR_2293 in the cytosol. (arm), encoded by SCD or SCD5.
- 0.00079365 prot_O00767 + pmet_HMR_2293 → cis-vaccenoyl-CoA + 2 H2O + NADP+ in the cytosol. (No1), encoded by SCD.
- 0.00079365 prot_Q86SK9 + pmet_HMR_2293 → cis-vaccenoyl-CoA + 2 H2O + NADP+ in the cytosol. (No2), encoded by SCD5.
- H+ + NADPH + O2 + stearoyl-CoA → pmet_HMR_2294 in the cytosol. (arm), encoded by SCD or SCD5 or FADS6.
- 0.00079365 prot_O00767 + pmet_HMR_2294 → 2 H2O + NADP+ + oleoyl-CoA in the cytosol. (No1), encoded by SCD.
- H+ + NADPH + O2 + oleoyl-CoA → pmet_HMR_2359 in the cytosol. (arm), encoded by FADS2 or FADS1 or FADS3.
- pmet_HMR_2359 + 0.00079365 prot_O95864 → (6Z,9Z)-octadecadienoyl-CoA + 2 H2O + NADP+ in the cytosol. (No1), encoded by FADS2.
- pmet_HMR_2359 + 0.00079365 prot_O60427 → (6Z,9Z)-octadecadienoyl-CoA + 2 H2O + NADP+ in the cytosol. (No2), encoded by FADS1.
- pmet_HMR_2359 + 0.00079365 prot_Q9Y5Q0 → (6Z,9Z)-octadecadienoyl-CoA + 2 H2O + NADP+ in the cytosol. (No3), encoded by FADS3.
- 0.00079365 prot_Q86SK9 + pmet_HMR_2294 → 2 H2O + NADP+ + oleoyl-CoA in the cytosol. (No2), encoded by SCD5.
- H+ + NADPH + O2 + stearoyl-CoA → pmet_HMR_2295 in the cytosol. (arm), encoded by SCD or SCD5.
- 0.00079365 prot_O00767 + pmet_HMR_2295 → (9E)-octadecenoyl-CoA + 2 H2O + NADP+ in the cytosol. (No1), encoded by SCD.
- 0.00079365 prot_Q86SK9 + pmet_HMR_2295 → (9E)-octadecenoyl-CoA + 2 H2O + NADP+ in the cytosol. (No2), encoded by SCD5.
- H+ + NADPH + O2 + stearoyl-CoA → pmet_HMR_2296 in the cytosol. (arm), encoded by SCD or SCD5.
- 0.00079365 prot_O00767 + pmet_HMR_2296 → (7Z)-octadecenoyl-CoA + 2 H2O + NADP+ in the cytosol. (No1), encoded by SCD.
- 0.00079365 prot_Q86SK9 + pmet_HMR_2296 → (7Z)-octadecenoyl-CoA + 2 H2O + NADP+ in the cytosol. (No2), encoded by SCD5.
- (8Z,11Z)-eicosadienoyl-CoA + H+ + NADPH + O2 → pmet_HMR_2365 in the cytosol. (arm), encoded by FADS2 or FADS1 or FADS3.
- 0.00079365 prot_O95864 + pmet_HMR_2365 → (5Z,8Z,11Z)-eicosatrienoyl-CoA + 2 H2O + NADP+ in the cytosol. (No1), encoded by FADS2.
- 0.00079365 prot_O60427 + pmet_HMR_2365 → (5Z,8Z,11Z)-eicosatrienoyl-CoA + 2 H2O + NADP+ in the cytosol. (No2), encoded by FADS1.
- 0.00079365 prot_Q9Y5Q0 + pmet_HMR_2365 → (5Z,8Z,11Z)-eicosatrienoyl-CoA + 2 H2O + NADP+ in the cytosol. (No3), encoded by FADS3.